Glutamate metabolism in Thalassospira alkalitolerans JCM 18968
Subsystem of EMBL GEMs Thalassospira alkalitolerans JCM 18968, a genome-scale metabolic model of Thalassospira alkalitolerans JCM 18968. It holds 4 reactions and 6 genes.
The model file names no subsystems; reactions are grouped by the subsystem or pathway that their identifiers have in BiGG, VMH, KEGG or MetaCyc, so a group may be only a fragment of its pathway.

1. Glutamine synthetase, EC 6.3.1.2
   ATP + L-Glutamate + Ammonium → ADP + L-Glutamine + H+ + Phosphate  (cytosol)
   Genes: WP_085617564.1 or WP_085620275.1

2. Glutaminase, EC 6.3.5.5
   L-Glutamine + H2O → L-Glutamate + Ammonium  (cytosol)
   Genes: WP_085621025.1

3. Glutamate dehydrogenase  NAD, EC 1.4.1.4
   L-Glutamate + H2O + NAD+ → 2-Oxoglutarate + H+ + NADH + Ammonium  (cytosol)
   Genes: WP_085614648.1

4. Glutamate synthase (NADPH), EC 1.4.1.13
   2-Oxoglutarate + L-Glutamine + H+ + NADPH → 2 L-Glutamate + NADP+  (cytosol)
   Genes: WP_085616895.1 and WP_085616897.1

Genes: WP_085617564.1, WP_085620275.1, WP_085614648.1, WP_085621025.1, WP_085616895.1, WP_085616897.1